# Deinococcus taeanensis TS293

Carbohydrate-active enzymes of this genome, by CAZy family (locus or protein name [GenBank protein]).
Taxonomy ID: 2737050
Lineage: cellular organisms; Bacteria; Thermotogati; Deinococcota; Deinococci; Deinococcales; Deinococcaceae; Deinococcus
Glycoside Hydrolases (GH) in 62 proteins; GlycosylTransferases (GT) in 23 proteins; Carbohydrate Esterases (CE) in 4 proteins; Carbohydrate-Binding Modules (CBM) in 17 proteins

GH1
  LAJ19_14675 [UBV44407.1]
  LAJ19_17935 [UBV45009.1]
  LAJ19_11005 [UBV42153.1]
  LAJ19_00460 [UBV42746.1]
  LAJ19_11975 [UBV42335.1]
GH2
  LAJ19_18800 [UBV44841.1]
  LAJ19_14515 [UBV44377.1]
  LAJ19_16855 [UBV44455.1]
  LAJ19_13845 [UBV44256.1]
  LAJ19_15335 [UBV44175.1]
GH3
  LAJ19_15555 [UBV44214.1]
  LAJ19_11985 [UBV42337.1]
  LAJ19_19215 [UBV44919.1]
  LAJ19_06605 [UBV44004.1]
  LAJ19_19585 [UBV45341.1]
GH5
  LAJ19_16865 [UBV44457.1]
GH13
  LAJ19_20960 [UBV45268.1]
  LAJ19_08975 [UBV41783.1]
  LAJ19_04060 [UBV43396.1]
  LAJ19_09780 (TreY) [UBV41929.1]
  LAJ19_18225 (fragment) [UBV45062.1]
  LAJ19_01935 [UBV43010.1]
  LAJ19_01755 [UBV42975.1]
  LAJ19_05500 [UBV43670.1]
  LAJ19_02710 [UBV43152.1]
  LAJ19_10615 (TreS) [UBV42085.1]
GH13+CBM20
  LAJ19_03320 [UBV43261.1]
GH16
  LAJ19_19100 [UBV44898.1]
  LAJ19_08105 [UBV41624.1]
  LAJ19_17895 [UBV45001.1]
GH16+CBM4+CBM4
  LAJ19_03890 [UBV43365.1]
GH20
  LAJ19_06615 [UBV43882.1]
GH26
  LAJ19_19545 [UBV45334.1]
  LAJ19_17910 [UBV45004.1]
  LAJ19_13225 [UBV42570.1]
GH31
  LAJ19_11825 (fragment) [UBV42305.1]
GH32
  LAJ19_21175 [UBV45307.1]
GH36
  LAJ19_05540 [UBV43678.1]
GH38
  LAJ19_13815 [UBV44250.1]
  LAJ19_13855 (fragment) [UBV44258.1]
  LAJ19_13850 (fragment) [UBV44257.1]
  LAJ19_13865 [UBV44260.1]
GH42
  LAJ19_05545 [UBV43679.1]
  LAJ19_19475 [UBV44970.1]
GH43
  LAJ19_19145 [UBV44906.1]
  LAJ19_15590 [UBV44220.1]
  LAJ19_15610 [UBV44224.1]
GH43+CBM91
  LAJ19_11980 [UBV42336.1]
GH51
  LAJ19_19110 [UBV44900.1]
GH55
  LAJ19_19780 [UBV45379.1]
GH77
  LAJ19_05645 (MalQ) [UBV43699.1]
GH133
  LAJ19_02980 [UBV43201.1]
GH176
  LAJ19_20180 [UBV45447.1]
GHnc
  LAJ19_13860 [UBV44259.1]
  LAJ19_13900 [UBV44264.1]
  LAJ19_11970 [UBV42334.1]
  LAJ19_16885 [UBV44461.1]
GT2
  LAJ19_10925 [UBV42141.1]
  LAJ19_17905 [UBV45003.1]
  LAJ19_14180 [UBV44313.1]
  LAJ19_07660 [UBV41543.1]
  LAJ19_02950 [UBV43196.1]
  LAJ19_05145 [UBV43602.1]
GT4
  LAJ19_14175 [UBV44312.1]
  LAJ19_14235 [UBV44323.1]
  LAJ19_05225 (BshA) [UBV43615.1]
  LAJ19_14250 [UBV44326.1]
  LAJ19_11055 [UBV42163.1]
  LAJ19_17950 [UBV45011.1]
  LAJ19_02945 [UBV43195.1]
GT5
  LAJ19_08390 [UBV41671.1]
GT26
  LAJ19_04890 [UBV43554.1]
GT28
  LAJ19_05785 [UBV43726.1]
  LAJ19_07910 (MurG) [UBV41591.1]
GT35
  LAJ19_04130 (GlgP) [UBV43410.1]
GT51
  LAJ19_00535 [UBV42760.1]
  LAJ19_04365 [UBV43453.1]
  LAJ19_05610 [UBV43692.1]
GT119
  LAJ19_11260 [UBV42199.1]
  LAJ19_03935 [UBV43373.1]
CE4
  LAJ19_05780 [UBV43725.1]
CE9
  LAJ19_13945 (NagA) [UBV44273.1]
  LAJ19_19230 (NagA) [UBV44922.1]
CE14
  LAJ19_06290 [UBV43820.1]
CBM13
  LAJ19_20925 [UBV45261.1]
CBM32
  LAJ19_19785 [UBV45480.1]
CBM32+GH55
  LAJ19_19795 [UBV45380.1]
CBM48+GH13
  LAJ19_09775 (TreZ) [UBV41928.1]
  LAJ19_01725 (GlgX) (fragment) [UBV42969.1]
CBM50
  LAJ19_05090 [UBV43592.1]
  LAJ19_07585 [UBV41528.1]
  LAJ19_03770 [UBV43342.1]
  LAJ19_07605 [UBV41532.1]
CBM50+CBM50
  LAJ19_10470 [UBV42056.1]
  LAJ19_12865 [UBV42501.1]
CBM50+CBM50+CBM50
  LAJ19_03745 [UBV43337.1]
CBM50+GHnc
  LAJ19_06235 [UBV43809.1]
CBMnc+GH13
  LAJ19_09525 [UBV41883.1]